Organism: Chryseobacterium scophthalmum. Proteins placed by automatic annotation (unreviewed entries).

Member: tRNA (guanine(46)-N(7))-methyltransferase (EC 2.1.1.33). Genes: trmB (SAMN05421769_3967, A0A1N6IZC7)
  guanosine(46) in tRNA + S-adenosyl-L-methionine = N(7)-methylguanosine(46) in tRNA + S-adenosyl-L-homocysteine [RHEA:42708]

Pathway: N(7)-methylguanine-tRNA biosynthesis (trna modification) in Chryseobacterium scophthalmum.
